Peptidoglycan biosynthesis - Paenibacillus elgii
KEGG pathway pelg00550
Organism: Paenibacillus elgii (Prokaryotes > Bacteria > Bacilli > Paenibacillus)
Genes are placed on KEGG's reference pathway by orthology. The organism may not use every step.
Only part of this genome's gene assignments is listed here.
Class: Metabolism > Glycan biosynthesis and metabolism

[Reactions]
- UDP-N-acetyl-alpha-D-glucosamine => UDP-N-acetyl-3-(1-carboxyvinyl)-D-glucosamine. Phosphoenolpyruvate + UDP-N-acetyl-alpha-D-glucosamine <=> UDP-N-acetyl-3-(1-carboxyvinyl)-D-glucosamine + Orthophosphate (R00660, EC 2.5.1.7). Catalysed by UDP-N-acetylglucosamine 1-carboxyvinyltransferase: murA (ACJ7K1_33270).
- UDP-N-acetyl-3-(1-carboxyvinyl)-D-glucosamine => UDP-N-acetylmuramate. UDP-N-acetylmuramate + NAD+ <=> UDP-N-acetyl-3-(1-carboxyvinyl)-D-glucosamine + NADH + H+ (R03191, EC 1.3.1.98). Catalysed by UDP-N-acetylmuramate dehydrogenase: murB (ACJ7K1_20365).
- UDP-N-acetylmuramate => UDP-N-acetylmuramoyl-L-alanine. ATP + UDP-N-acetylmuramate + L-Alanine <=> ADP + Orthophosphate + UDP-N-acetylmuramoyl-L-alanine (R03193, EC 6.3.2.8). Catalysed by UDP-N-acetylmuramate--alanine ligase: murC (ACJ7K1_22705).
- UDP-N-acetylmuramoyl-L-alanine => UDP-N-acetylmuramoyl-L-alanyl-D-glutamate. ATP + UDP-N-acetylmuramoyl-L-alanine + D-Glutamate <=> ADP + Orthophosphate + UDP-N-acetylmuramoyl-L-alanyl-D-glutamate (R02783, EC 6.3.2.9). Catalysed by UDP-N-acetylmuramoylalanine--D-glutamate ligase: murD (ACJ7K1_20380).
- UDPMurNAc(oyl-L-Ala-D-gamma-Glu-L-Lys-D-Ala-D-Ala) + di-trans,poly-cis-Undecaprenyl phosphate => MurAc(oyl-L-Ala-D-gamma-Glu-L-Lys-D-Ala-D-Ala)-diphospho-undecaprenol. UDPMurNAc(oyl-L-Ala-D-gamma-Glu-L-Lys-D-Ala-D-Ala) + di-trans,poly-cis-Undecaprenyl phosphate <=> UMP + MurAc(oyl-L-Ala-D-gamma-Glu-L-Lys-D-Ala-D-Ala)-diphospho-undecaprenol (R05629, EC 2.7.8.13). Catalysed by phospho-N-acetylmuramoyl-pentapeptide-transferase: mraY (ACJ7K1_20385).
- UDP-N-acetylmuramoyl-L-alanyl-D-glutamyl-6-carboxy-L-lysyl-D-alanyl-D-alanine + di-trans,poly-cis-Undecaprenyl phosphate => Undecaprenyl-diphospho-N-acetylmuramoyl-L-alanyl-D-glutamyl-meso-2,6-diaminopimeloyl-D-alanyl-D-alanine. UDP-N-acetylmuramoyl-L-alanyl-D-glutamyl-6-carboxy-L-lysyl-D-alanyl-D-alanine + di-trans,poly-cis-Undecaprenyl phosphate <=> UMP + Undecaprenyl-diphospho-N-acetylmuramoyl-L-alanyl-D-glutamyl-meso-2,6-diaminopimeloyl-D-alanyl-D-alanine (R05630, EC 2.7.8.13). Catalysed by phospho-N-acetylmuramoyl-pentapeptide-transferase: mraY.
- UDP-N-acetyl-3-(1-carboxyvinyl)-D-glucosamine => UDP-N-acetylmuramate. UDP-N-acetylmuramate + NADP+ <=> UDP-N-acetyl-3-(1-carboxyvinyl)-D-glucosamine + NADPH + H+ (R03192, EC 1.3.1.98). Catalysed by UDP-N-acetylmuramate dehydrogenase: murB.
- trans,trans-Farnesyl diphosphate => di-trans,poly-cis-Undecaprenyl diphosphate. trans,trans-Farnesyl diphosphate + 8 Isopentenyl diphosphate <=> di-trans,poly-cis-Undecaprenyl diphosphate + 8 Diphosphate (R06447, EC 2.5.1.31). Catalysed by undecaprenyl diphosphate synthase: ACJ7K1_18690.
- di-trans,poly-cis-Undecaprenyl diphosphate => di-trans,poly-cis-Undecaprenyl phosphate. di-trans,poly-cis-Undecaprenyl diphosphate + H2O <=> di-trans,poly-cis-Undecaprenyl phosphate + Orthophosphate (R05627, EC 3.6.1.27). Catalysed by undecaprenyl-diphosphatase: ACJ7K1_10615.

[Other genes on the map]
- ftsW (ACJ7K1_19480): peptidoglycan glycosyltransferase [K03588; EC 2.4.99.28]
- spoVE (ACJ7K1_20375): peptidoglycan glycosyltransferase [K03588; EC 2.4.99.28]
